Chlorella Ohadii GEM (fayazsoleymani/c_ohadii_GEM): inosine-5'-phosphate biosynthesis II
Organism: Chlorella ohadii
5 reactions and 4 genes.

reaction | equation | compartment | EC | gene rule | PMID
AICARTRANSFORM-RXN: phosphoribosylaminoimidazolecarboxamide formyltransferase;aminoimidazole carboxamide ribonucleotide formyltransferase;AICAR transformylase | 5-amino-1-(5-phospho-D-ribosyl)imidazole-4-carboxamide + FORMYL-THF-GLU-N → 5-formamido-1-(5-phospho-D-ribosyl)-imidazole-4-carboxamide + THF-GLU-N | mitochondrion | 2.1.2.3 | KAI7839570.1 | -
AICARSYN-RXN: 5'-phosphoribosyl-4-(N-succinocarboxamide)-5-aminoimidazole lyase;SAICAR lyase;adenylosuccinate lyase | 5'-phosphoribosyl-4-(N-succinocarboxamide)-5-aminoimidazole → 5-amino-1-(5-phospho-D-ribosyl)imidazole-4-carboxamide + fumarate | chloroplast | 4.3.2.2 | KAI7842282.1 | -
ORNDECARBOX-RXN: ornithine decarboxylase | L-ornithine + H+ → CO2 + putrescine | cytoplasm | 4.1.1.17 | KAI7839448.1 or KAI7846238.1 | -
tRXN_SINAPALDEHYDE_en_cy | sinapaldehyde [endoplasmicReticulum] → sinapaldehyde [cytoplasm] | several | - | - | -
tRXN_CHLOROPHYLLIDE-A_en_ch | chlorophyllide a [endoplasmicReticulum] → chlorophyllide a [chloroplast] | several | - | - | -